Glycerophospholipid metabolism in Saccharomyces eubayanus (part 5 of 8)
Subsystem of ecModel_batch_curated (Yeast-Species-GEMs, ec_Saccharomyces_eubayanus_GEM), a genome-scale metabolic model of Saccharomyces eubayanus. It holds 910 reactions and 41 genes.

- cardiolipin (1-18:1, 2-16:1, 3-18:1, 4-16:1) + 1-acylglycerophosphocholine (16:0) → monolysocardiolipin (1-18:1, 2-16:1, 4-16:1) + phosphatidylcholine (1-16:0, 2-18:1) in the mitochondrial membrane. MLCL (1-18:1, 2-16:1, 4-16:1):PC (1-16:0, 2-18:1) acyltransferase, mitochondrial membrane (reversible) (EC 2.3.1.23), encoded by A0A0L8RAH6_SACEU.
- monolysocardiolipin (1-18:1, 2-16:1, 4-16:1) + phosphatidylcholine (1-16:1, 2-18:1) → cardiolipin (1-18:1, 2-16:1, 3-18:1, 4-16:1) + 1-acylglycerophosphocholine (16:1) in the mitochondrial membrane. MLCL (1-18:1, 2-16:1, 4-16:1):PC (1-16:1, 2-18:1) acyltransferase, mitochondrial membrane (EC 2.3.1.23), encoded by A0A0L8RAH6_SACEU.
- cardiolipin (1-18:1, 2-16:1, 3-18:1, 4-16:1) + 1-acylglycerophosphocholine (16:1) → monolysocardiolipin (1-18:1, 2-16:1, 4-16:1) + phosphatidylcholine (1-16:1, 2-18:1) in the mitochondrial membrane. MLCL (1-18:1, 2-16:1, 4-16:1):PC (1-16:1, 2-18:1) acyltransferase, mitochondrial membrane (reversible) (EC 2.3.1.23), encoded by A0A0L8RAH6_SACEU.
- monolysocardiolipin (1-18:1, 2-16:1, 4-16:1) + phosphatidylcholine (1-18:0, 2-18:1) → cardiolipin (1-18:1, 2-16:1, 3-18:1, 4-16:1) + 1-acylglycerophosphocholine (18:0) in the mitochondrial membrane. MLCL (1-18:1, 2-16:1, 4-16:1):PC (1-18:0, 2-18:1) acyltransferase, mitochondrial membrane (EC 2.3.1.23), encoded by A0A0L8RAH6_SACEU.
- cardiolipin (1-18:1, 2-16:1, 3-18:1, 4-16:1) + 1-acylglycerophosphocholine (18:0) → monolysocardiolipin (1-18:1, 2-16:1, 4-16:1) + phosphatidylcholine (1-18:0, 2-18:1) in the mitochondrial membrane. MLCL (1-18:1, 2-16:1, 4-16:1):PC (1-18:0, 2-18:1) acyltransferase, mitochondrial membrane (reversible) (EC 2.3.1.23), encoded by A0A0L8RAH6_SACEU.
- monolysocardiolipin (1-18:1, 2-16:1, 4-16:1) + phosphatidylcholine (1-18:1, 2-18:1) → cardiolipin (1-18:1, 2-16:1, 3-18:1, 4-16:1) + 1-acylglycerophosphocholine (18:1) in the mitochondrial membrane. MLCL (1-18:1, 2-16:1, 4-16:1):PC (1-18:1, 2-18:1) acyltransferase, mitochondrial membrane (EC 2.3.1.23), encoded by A0A0L8RAH6_SACEU.
- cardiolipin (1-18:1, 2-16:1, 3-18:1, 4-16:1) + 1-acylglycerophosphocholine (18:1) → monolysocardiolipin (1-18:1, 2-16:1, 4-16:1) + phosphatidylcholine (1-18:1, 2-18:1) in the mitochondrial membrane. MLCL (1-18:1, 2-16:1, 4-16:1):PC (1-18:1, 2-18:1) acyltransferase, mitochondrial membrane (reversible) (EC 2.3.1.23), encoded by A0A0L8RAH6_SACEU.
- monolysocardiolipin (2-16:1, 3-18:0, 4-16:1) + phosphatidylcholine (1-18:1, 2-18:1) → cardiolipin (1-18:1, 2-16:1, 3-18:0, 4-16:1) + 1-acylglycerophosphocholine (18:1) in the mitochondrial membrane. MLCL (2-16:1, 3-18:0, 4-16:1):PC (1-18:1, 2-18:1) acyltransferase, mitochondrial membrane (EC 2.3.1.23), encoded by A0A0L8RAH6_SACEU.
- H2O + cardiolipin (1-18:1, 2-16:1, 3-18:0, 4-16:1) → H+ + stearate + monolysocardiolipin (1-18:1, 2-16:1, 4-16:1) in the mitochondrial membrane. CL (1-18:1, 2-16:1, 3-18:0, 4-16:1) phospholipase (3-position), mitochondrial membrane (EC 3.5.1.-), encoded by A0A0L8RJS3_SACEU.
- cardiolipin (1-18:1, 2-16:1, 3-18:0, 4-16:1) + 1-acylglycerophosphocholine (16:0) → monolysocardiolipin (2-16:1, 3-18:0, 4-16:1) + phosphatidylcholine (1-16:0, 2-18:1) in the mitochondrial membrane. MLCL (2-16:1, 3-18:0, 4-16:1):PC (1-16:0, 2-18:1) acyltransferase, mitochondrial membrane (reversible) (EC 2.3.1.23), encoded by A0A0L8RAH6_SACEU.
- monolysocardiolipin (2-16:1, 3-18:0, 4-16:1) + phosphatidylcholine (1-16:0, 2-16:1) → cardiolipin (1-16:1, 2-16:1, 3-18:0, 4-16:1) + 1-acylglycerophosphocholine (16:0) in the mitochondrial membrane. MLCL (2-16:1, 3-18:0, 4-16:1):PC (1-16:0, 2-16:1) acyltransferase, mitochondrial membrane (EC 2.3.1.23), encoded by A0A0L8RAH6_SACEU.
- H2O + cardiolipin (1-16:1, 2-16:1, 3-18:0, 4-16:1) → H+ + stearate + monolysocardiolipin (1-16:1, 2-16:1, 4-16:1) in the mitochondrial membrane. CL (1-16:1, 2-16:1, 3-18:0, 4-16:1) phospholipase (3-position), mitochondrial membrane (EC 3.5.1.-), encoded by A0A0L8RJS3_SACEU.
- cardiolipin (1-16:1, 2-16:1, 3-18:0, 4-16:1) + 1-acylglycerophosphocholine (16:0) → monolysocardiolipin (2-16:1, 3-18:0, 4-16:1) + phosphatidylcholine (1-16:0, 2-16:1) in the mitochondrial membrane. MLCL (2-16:1, 3-18:0, 4-16:1):PC (1-16:0, 2-16:1) acyltransferase, mitochondrial membrane (reversible) (EC 2.3.1.23), encoded by A0A0L8RAH6_SACEU.
- monolysocardiolipin (2-16:1, 3-18:0, 4-16:1) + phosphatidylcholine (1-16:1, 2-16:1) → cardiolipin (1-16:1, 2-16:1, 3-18:0, 4-16:1) + 1-acylglycerophosphocholine (16:1) in the mitochondrial membrane. MLCL (2-16:1, 3-18:0, 4-16:1):PC (1-16:1, 2-16:1) acyltransferase, mitochondrial membrane (EC 2.3.1.23), encoded by A0A0L8RAH6_SACEU.
- cardiolipin (1-16:1, 2-16:1, 3-18:0, 4-16:1) + 1-acylglycerophosphocholine (16:1) → monolysocardiolipin (2-16:1, 3-18:0, 4-16:1) + phosphatidylcholine (1-16:1, 2-16:1) in the mitochondrial membrane. MLCL (2-16:1, 3-18:0, 4-16:1):PC (1-16:1, 2-16:1) acyltransferase, mitochondrial membrane (reversible) (EC 2.3.1.23), encoded by A0A0L8RAH6_SACEU.
- monolysocardiolipin (2-16:1, 3-18:0, 4-16:1) + phosphatidylcholine (1-18:0, 2-16:1) → cardiolipin (1-16:1, 2-16:1, 3-18:0, 4-16:1) + 1-acylglycerophosphocholine (18:0) in the mitochondrial membrane. MLCL (2-16:1, 3-18:0, 4-16:1):PC (1-18:0, 2-16:1) acyltransferase, mitochondrial membrane (EC 2.3.1.23), encoded by A0A0L8RAH6_SACEU.
- cardiolipin (1-16:1, 2-16:1, 3-18:0, 4-16:1) + 1-acylglycerophosphocholine (18:0) → monolysocardiolipin (2-16:1, 3-18:0, 4-16:1) + phosphatidylcholine (1-18:0, 2-16:1) in the mitochondrial membrane. MLCL (2-16:1, 3-18:0, 4-16:1):PC (1-18:0, 2-16:1) acyltransferase, mitochondrial membrane (reversible) (EC 2.3.1.23), encoded by A0A0L8RAH6_SACEU.
- monolysocardiolipin (2-16:1, 3-18:0, 4-16:1) + phosphatidylcholine (1-18:1, 2-16:1) → cardiolipin (1-16:1, 2-16:1, 3-18:0, 4-16:1) + 1-acylglycerophosphocholine (18:1) in the mitochondrial membrane. MLCL (2-16:1, 3-18:0, 4-16:1):PC (1-18:1, 2-16:1) acyltransferase, mitochondrial membrane (EC 2.3.1.23), encoded by A0A0L8RAH6_SACEU.
- cardiolipin (1-16:1, 2-16:1, 3-18:0, 4-16:1) + 1-acylglycerophosphocholine (18:1) → monolysocardiolipin (2-16:1, 3-18:0, 4-16:1) + phosphatidylcholine (1-18:1, 2-16:1) in the mitochondrial membrane. MLCL (2-16:1, 3-18:0, 4-16:1):PC (1-18:1, 2-16:1) acyltransferase, mitochondrial membrane (reversible) (EC 2.3.1.23), encoded by A0A0L8RAH6_SACEU.
- monolysocardiolipin (2-16:1, 3-18:0, 4-16:1) + phosphatidylcholine (1-16:0, 2-18:1) → cardiolipin (1-18:1, 2-16:1, 3-18:0, 4-16:1) + 1-acylglycerophosphocholine (16:0) in the mitochondrial membrane. MLCL (2-16:1, 3-18:0, 4-16:1):PC (1-16:0, 2-18:1) acyltransferase, mitochondrial membrane (EC 2.3.1.23), encoded by A0A0L8RAH6_SACEU.
- cardiolipin (1-18:1, 2-16:1, 3-18:0, 4-16:1) + 1-acylglycerophosphocholine (16:1) → monolysocardiolipin (2-16:1, 3-18:0, 4-16:1) + phosphatidylcholine (1-16:1, 2-18:1) in the mitochondrial membrane. MLCL (2-16:1, 3-18:0, 4-16:1):PC (1-16:1, 2-18:1) acyltransferase, mitochondrial membrane (reversible) (EC 2.3.1.23), encoded by A0A0L8RAH6_SACEU.
- monolysocardiolipin (2-16:1, 3-18:0, 4-16:1) + phosphatidylcholine (1-16:1, 2-18:1) → cardiolipin (1-18:1, 2-16:1, 3-18:0, 4-16:1) + 1-acylglycerophosphocholine (16:1) in the mitochondrial membrane. MLCL (2-16:1, 3-18:0, 4-16:1):PC (1-16:1, 2-18:1) acyltransferase, mitochondrial membrane (EC 2.3.1.23), encoded by A0A0L8RAH6_SACEU.
- cardiolipin (1-18:1, 2-16:1, 3-18:0, 4-16:1) + 1-acylglycerophosphocholine (18:0) → monolysocardiolipin (2-16:1, 3-18:0, 4-16:1) + phosphatidylcholine (1-18:0, 2-18:1) in the mitochondrial membrane. MLCL (2-16:1, 3-18:0, 4-16:1):PC (1-18:0, 2-18:1) acyltransferase, mitochondrial membrane (reversible) (EC 2.3.1.23), encoded by A0A0L8RAH6_SACEU.
- monolysocardiolipin (2-16:1, 3-18:0, 4-16:1) + phosphatidylcholine (1-18:0, 2-18:1) → cardiolipin (1-18:1, 2-16:1, 3-18:0, 4-16:1) + 1-acylglycerophosphocholine (18:0) in the mitochondrial membrane. MLCL (2-16:1, 3-18:0, 4-16:1):PC (1-18:0, 2-18:1) acyltransferase, mitochondrial membrane (EC 2.3.1.23), encoded by A0A0L8RAH6_SACEU.
- cardiolipin (1-18:1, 2-16:1, 3-18:0, 4-16:1) + 1-acylglycerophosphocholine (18:1) → monolysocardiolipin (2-16:1, 3-18:0, 4-16:1) + phosphatidylcholine (1-18:1, 2-18:1) in the mitochondrial membrane. MLCL (2-16:1, 3-18:0, 4-16:1):PC (1-18:1, 2-18:1) acyltransferase, mitochondrial membrane (reversible) (EC 2.3.1.23), encoded by A0A0L8RAH6_SACEU.
- monolysocardiolipin (2-16:1, 3-16:0, 4-18:1) + phosphatidylcholine (1-18:1, 2-18:1) → cardiolipin (1-18:1, 2-16:1, 3-16:0, 4-18:1) + 1-acylglycerophosphocholine (18:1) in the mitochondrial membrane. MLCL (2-16:1, 3-16:0, 4-18:1):PC (1-18:1, 2-18:1) acyltransferase, mitochondrial membrane (EC 2.3.1.23), encoded by A0A0L8RAH6_SACEU.
- H2O + cardiolipin (1-18:1, 2-16:1, 3-16:0, 4-18:1) → H+ + palmitate + monolysocardiolipin (1-18:1, 2-16:1, 4-18:1) in the mitochondrial membrane. CL (1-18:1, 2-16:1, 3-16:0, 4-18:1) phospholipase (3-position), mitochondrial membrane (EC 3.5.1.-), encoded by A0A0L8RJS3_SACEU.
- monolysocardiolipin (1-18:1, 2-16:1, 4-18:1) + phosphatidylcholine (1-16:0, 2-16:1) → cardiolipin (1-18:1, 2-16:1, 3-16:1, 4-18:1) + 1-acylglycerophosphocholine (16:0) in the mitochondrial membrane. MLCL (1-18:1, 2-16:1, 4-18:1):PC (1-16:0, 2-16:1) acyltransferase, mitochondrial membrane (EC 2.3.1.23), encoded by A0A0L8RAH6_SACEU.
- cardiolipin (1-18:1, 2-16:1, 3-16:1, 4-18:1) + 1-acylglycerophosphocholine (16:0) → monolysocardiolipin (2-16:1, 3-16:1, 4-18:1) + phosphatidylcholine (1-16:0, 2-18:1) in the mitochondrial membrane. MLCL (2-16:1, 3-16:1, 4-18:1):PC (1-16:0, 2-18:1) acyltransferase, mitochondrial membrane (reversible) (EC 2.3.1.23), encoded by A0A0L8RAH6_SACEU.
- monolysocardiolipin (2-16:1, 3-16:1, 4-18:1) + phosphatidylcholine (1-16:0, 2-16:1) → cardiolipin (1-16:1, 2-16:1, 3-16:1, 4-18:1) + 1-acylglycerophosphocholine (16:0) in the mitochondrial membrane. MLCL (2-16:1, 3-16:1, 4-18:1):PC (1-16:0, 2-16:1) acyltransferase, mitochondrial membrane (EC 2.3.1.23), encoded by A0A0L8RAH6_SACEU.
- cardiolipin (1-16:1, 2-16:1, 3-16:1, 4-18:1) + 1-acylglycerophosphocholine (16:0) → monolysocardiolipin (2-16:1, 3-16:1, 4-18:1) + phosphatidylcholine (1-16:0, 2-16:1) in the mitochondrial membrane. MLCL (2-16:1, 3-16:1, 4-18:1):PC (1-16:0, 2-16:1) acyltransferase, mitochondrial membrane (reversible) (EC 2.3.1.23), encoded by A0A0L8RAH6_SACEU.
- monolysocardiolipin (2-16:1, 3-16:1, 4-18:1) + phosphatidylcholine (1-16:1, 2-16:1) → cardiolipin (1-16:1, 2-16:1, 3-16:1, 4-18:1) + 1-acylglycerophosphocholine (16:1) in the mitochondrial membrane. MLCL (2-16:1, 3-16:1, 4-18:1):PC (1-16:1, 2-16:1) acyltransferase, mitochondrial membrane (EC 2.3.1.23), encoded by A0A0L8RAH6_SACEU.
- cardiolipin (1-16:1, 2-16:1, 3-16:1, 4-18:1) + 1-acylglycerophosphocholine (16:1) → monolysocardiolipin (2-16:1, 3-16:1, 4-18:1) + phosphatidylcholine (1-16:1, 2-16:1) in the mitochondrial membrane. MLCL (2-16:1, 3-16:1, 4-18:1):PC (1-16:1, 2-16:1) acyltransferase, mitochondrial membrane (reversible) (EC 2.3.1.23), encoded by A0A0L8RAH6_SACEU.
- monolysocardiolipin (2-16:1, 3-16:1, 4-18:1) + phosphatidylcholine (1-18:0, 2-16:1) → cardiolipin (1-16:1, 2-16:1, 3-16:1, 4-18:1) + 1-acylglycerophosphocholine (18:0) in the mitochondrial membrane. MLCL (2-16:1, 3-16:1, 4-18:1):PC (1-18:0, 2-16:1) acyltransferase, mitochondrial membrane (EC 2.3.1.23), encoded by A0A0L8RAH6_SACEU.
- cardiolipin (1-16:1, 2-16:1, 3-16:1, 4-18:1) + 1-acylglycerophosphocholine (18:0) → monolysocardiolipin (2-16:1, 3-16:1, 4-18:1) + phosphatidylcholine (1-18:0, 2-16:1) in the mitochondrial membrane. MLCL (2-16:1, 3-16:1, 4-18:1):PC (1-18:0, 2-16:1) acyltransferase, mitochondrial membrane (reversible) (EC 2.3.1.23), encoded by A0A0L8RAH6_SACEU.
- monolysocardiolipin (2-16:1, 3-16:1, 4-18:1) + phosphatidylcholine (1-18:1, 2-16:1) → cardiolipin (1-16:1, 2-16:1, 3-16:1, 4-18:1) + 1-acylglycerophosphocholine (18:1) in the mitochondrial membrane. MLCL (2-16:1, 3-16:1, 4-18:1):PC (1-18:1, 2-16:1) acyltransferase, mitochondrial membrane (EC 2.3.1.23), encoded by A0A0L8RAH6_SACEU.
- cardiolipin (1-16:1, 2-16:1, 3-16:1, 4-18:1) + 1-acylglycerophosphocholine (18:1) → monolysocardiolipin (2-16:1, 3-16:1, 4-18:1) + phosphatidylcholine (1-18:1, 2-16:1) in the mitochondrial membrane. MLCL (2-16:1, 3-16:1, 4-18:1):PC (1-18:1, 2-16:1) acyltransferase, mitochondrial membrane (reversible) (EC 2.3.1.23), encoded by A0A0L8RAH6_SACEU.
- monolysocardiolipin (2-16:1, 3-16:1, 4-18:1) + phosphatidylcholine (1-16:0, 2-18:1) → cardiolipin (1-18:1, 2-16:1, 3-16:1, 4-18:1) + 1-acylglycerophosphocholine (16:0) in the mitochondrial membrane. MLCL (2-16:1, 3-16:1, 4-18:1):PC (1-16:0, 2-18:1) acyltransferase, mitochondrial membrane (EC 2.3.1.23), encoded by A0A0L8RAH6_SACEU.
- cardiolipin (1-18:1, 2-16:1, 3-16:1, 4-18:1) + 1-acylglycerophosphocholine (16:1) → monolysocardiolipin (2-16:1, 3-16:1, 4-18:1) + phosphatidylcholine (1-16:1, 2-18:1) in the mitochondrial membrane. MLCL (2-16:1, 3-16:1, 4-18:1):PC (1-16:1, 2-18:1) acyltransferase, mitochondrial membrane (reversible) (EC 2.3.1.23), encoded by A0A0L8RAH6_SACEU.
- monolysocardiolipin (2-16:1, 3-16:1, 4-18:1) + phosphatidylcholine (1-16:1, 2-18:1) → cardiolipin (1-18:1, 2-16:1, 3-16:1, 4-18:1) + 1-acylglycerophosphocholine (16:1) in the mitochondrial membrane. MLCL (2-16:1, 3-16:1, 4-18:1):PC (1-16:1, 2-18:1) acyltransferase, mitochondrial membrane (EC 2.3.1.23), encoded by A0A0L8RAH6_SACEU.
- cardiolipin (1-18:1, 2-16:1, 3-16:1, 4-18:1) + 1-acylglycerophosphocholine (18:0) → monolysocardiolipin (2-16:1, 3-16:1, 4-18:1) + phosphatidylcholine (1-18:0, 2-18:1) in the mitochondrial membrane. MLCL (2-16:1, 3-16:1, 4-18:1):PC (1-18:0, 2-18:1) acyltransferase, mitochondrial membrane (reversible) (EC 2.3.1.23), encoded by A0A0L8RAH6_SACEU.
- monolysocardiolipin (2-16:1, 3-16:1, 4-18:1) + phosphatidylcholine (1-18:0, 2-18:1) → cardiolipin (1-18:1, 2-16:1, 3-16:1, 4-18:1) + 1-acylglycerophosphocholine (18:0) in the mitochondrial membrane. MLCL (2-16:1, 3-16:1, 4-18:1):PC (1-18:0, 2-18:1) acyltransferase, mitochondrial membrane (EC 2.3.1.23), encoded by A0A0L8RAH6_SACEU.
- cardiolipin (1-18:1, 2-16:1, 3-16:1, 4-18:1) + 1-acylglycerophosphocholine (18:1) → monolysocardiolipin (2-16:1, 3-16:1, 4-18:1) + phosphatidylcholine (1-18:1, 2-18:1) in the mitochondrial membrane. MLCL (2-16:1, 3-16:1, 4-18:1):PC (1-18:1, 2-18:1) acyltransferase, mitochondrial membrane (reversible) (EC 2.3.1.23), encoded by A0A0L8RAH6_SACEU.
- monolysocardiolipin (2-16:1, 3-16:1, 4-18:1) + phosphatidylcholine (1-18:1, 2-18:1) → cardiolipin (1-18:1, 2-16:1, 3-16:1, 4-18:1) + 1-acylglycerophosphocholine (18:1) in the mitochondrial membrane. MLCL (2-16:1, 3-16:1, 4-18:1):PC (1-18:1, 2-18:1) acyltransferase, mitochondrial membrane (EC 2.3.1.23), encoded by A0A0L8RAH6_SACEU.
- cardiolipin (1-18:1, 2-16:1, 3-16:1, 4-18:1) + 1-acylglycerophosphocholine (16:0) → monolysocardiolipin (1-18:1, 2-16:1, 4-18:1) + phosphatidylcholine (1-16:0, 2-16:1) in the mitochondrial membrane. MLCL (1-18:1, 2-16:1, 4-18:1):PC (1-16:0, 2-16:1) acyltransferase, mitochondrial membrane (reversible) (EC 2.3.1.23), encoded by A0A0L8RAH6_SACEU.
- monolysocardiolipin (1-18:1, 2-16:1, 4-18:1) + phosphatidylcholine (1-16:1, 2-16:1) → cardiolipin (1-18:1, 2-16:1, 3-16:1, 4-18:1) + 1-acylglycerophosphocholine (16:1) in the mitochondrial membrane. MLCL (1-18:1, 2-16:1, 4-18:1):PC (1-16:1, 2-16:1) acyltransferase, mitochondrial membrane (EC 2.3.1.23), encoded by A0A0L8RAH6_SACEU.
- cardiolipin (1-18:1, 2-16:1, 3-16:1, 4-18:1) + 1-acylglycerophosphocholine (16:1) → monolysocardiolipin (1-18:1, 2-16:1, 4-18:1) + phosphatidylcholine (1-16:1, 2-16:1) in the mitochondrial membrane. MLCL (1-18:1, 2-16:1, 4-18:1):PC (1-16:1, 2-16:1) acyltransferase, mitochondrial membrane (reversible) (EC 2.3.1.23), encoded by A0A0L8RAH6_SACEU.
- monolysocardiolipin (1-18:1, 2-16:1, 4-18:1) + phosphatidylcholine (1-18:0, 2-16:1) → cardiolipin (1-18:1, 2-16:1, 3-16:1, 4-18:1) + 1-acylglycerophosphocholine (18:0) in the mitochondrial membrane. MLCL (1-18:1, 2-16:1, 4-18:1):PC (1-18:0, 2-16:1) acyltransferase, mitochondrial membrane (EC 2.3.1.23), encoded by A0A0L8RAH6_SACEU.
- cardiolipin (1-18:1, 2-16:1, 3-16:1, 4-18:1) + 1-acylglycerophosphocholine (18:0) → monolysocardiolipin (1-18:1, 2-16:1, 4-18:1) + phosphatidylcholine (1-18:0, 2-16:1) in the mitochondrial membrane. MLCL (1-18:1, 2-16:1, 4-18:1):PC (1-18:0, 2-16:1) acyltransferase, mitochondrial membrane (reversible) (EC 2.3.1.23), encoded by A0A0L8RAH6_SACEU.
- monolysocardiolipin (1-18:1, 2-16:1, 4-18:1) + phosphatidylcholine (1-18:1, 2-16:1) → cardiolipin (1-18:1, 2-16:1, 3-16:1, 4-18:1) + 1-acylglycerophosphocholine (18:1) in the mitochondrial membrane. MLCL (1-18:1, 2-16:1, 4-18:1):PC (1-18:1, 2-16:1) acyltransferase, mitochondrial membrane (EC 2.3.1.23), encoded by A0A0L8RAH6_SACEU.
- cardiolipin (1-18:1, 2-16:1, 3-16:1, 4-18:1) + 1-acylglycerophosphocholine (18:1) → monolysocardiolipin (1-18:1, 2-16:1, 4-18:1) + phosphatidylcholine (1-18:1, 2-16:1) in the mitochondrial membrane. MLCL (1-18:1, 2-16:1, 4-18:1):PC (1-18:1, 2-16:1) acyltransferase, mitochondrial membrane (reversible) (EC 2.3.1.23), encoded by A0A0L8RAH6_SACEU.
- monolysocardiolipin (1-18:1, 2-16:1, 4-18:1) + phosphatidylcholine (1-16:0, 2-18:1) → 1-acylglycerophosphocholine (16:0) + cardiolipin (1-18:1, 2-16:1, 3-18:1, 4-18:1) in the mitochondrial membrane. MLCL (1-18:1, 2-16:1, 4-18:1):PC (1-16:0, 2-18:1) acyltransferase, mitochondrial membrane (EC 2.3.1.23), encoded by A0A0L8RAH6_SACEU.
- cardiolipin (1-16:1, 2-16:1, 3-16:0, 4-16:1) + 1-acylglycerophosphocholine (16:0) → monolysocardiolipin (2-16:1, 3-16:0, 4-16:1) + phosphatidylcholine (1-16:0, 2-16:1) in the mitochondrial membrane. MLCL (2-16:1, 3-16:0, 4-16:1):PC (1-16:0, 2-16:1) acyltransferase, mitochondrial membrane (reversible) (EC 2.3.1.23), encoded by A0A0L8RAH6_SACEU.
- monolysocardiolipin (2-16:1, 3-16:0, 4-16:1) + phosphatidylcholine (1-16:1, 2-16:1) → cardiolipin (1-16:1, 2-16:1, 3-16:0, 4-16:1) + 1-acylglycerophosphocholine (16:1) in the mitochondrial membrane. MLCL (2-16:1, 3-16:0, 4-16:1):PC (1-16:1, 2-16:1) acyltransferase, mitochondrial membrane (EC 2.3.1.23), encoded by A0A0L8RAH6_SACEU.
- cardiolipin (1-16:1, 2-16:1, 3-16:0, 4-16:1) + 1-acylglycerophosphocholine (16:1) → monolysocardiolipin (2-16:1, 3-16:0, 4-16:1) + phosphatidylcholine (1-16:1, 2-16:1) in the mitochondrial membrane. MLCL (2-16:1, 3-16:0, 4-16:1):PC (1-16:1, 2-16:1) acyltransferase, mitochondrial membrane (reversible) (EC 2.3.1.23), encoded by A0A0L8RAH6_SACEU.
- monolysocardiolipin (2-16:1, 3-16:0, 4-16:1) + phosphatidylcholine (1-18:0, 2-16:1) → cardiolipin (1-16:1, 2-16:1, 3-16:0, 4-16:1) + 1-acylglycerophosphocholine (18:0) in the mitochondrial membrane. MLCL (2-16:1, 3-16:0, 4-16:1):PC (1-18:0, 2-16:1) acyltransferase, mitochondrial membrane (EC 2.3.1.23), encoded by A0A0L8RAH6_SACEU.
- cardiolipin (1-16:1, 2-16:1, 3-16:0, 4-16:1) + 1-acylglycerophosphocholine (18:0) → monolysocardiolipin (2-16:1, 3-16:0, 4-16:1) + phosphatidylcholine (1-18:0, 2-16:1) in the mitochondrial membrane. MLCL (2-16:1, 3-16:0, 4-16:1):PC (1-18:0, 2-16:1) acyltransferase, mitochondrial membrane (reversible) (EC 2.3.1.23), encoded by A0A0L8RAH6_SACEU.
- monolysocardiolipin (2-16:1, 3-16:0, 4-16:1) + phosphatidylcholine (1-18:1, 2-16:1) → cardiolipin (1-16:1, 2-16:1, 3-16:0, 4-16:1) + 1-acylglycerophosphocholine (18:1) in the mitochondrial membrane. MLCL (2-16:1, 3-16:0, 4-16:1):PC (1-18:1, 2-16:1) acyltransferase, mitochondrial membrane (EC 2.3.1.23), encoded by A0A0L8RAH6_SACEU.
- cardiolipin (1-16:1, 2-16:1, 3-16:0, 4-16:1) + 1-acylglycerophosphocholine (18:1) → monolysocardiolipin (2-16:1, 3-16:0, 4-16:1) + phosphatidylcholine (1-18:1, 2-16:1) in the mitochondrial membrane. MLCL (2-16:1, 3-16:0, 4-16:1):PC (1-18:1, 2-16:1) acyltransferase, mitochondrial membrane (reversible) (EC 2.3.1.23), encoded by A0A0L8RAH6_SACEU.
- monolysocardiolipin (2-16:1, 3-16:0, 4-16:1) + phosphatidylcholine (1-16:0, 2-18:1) → cardiolipin (1-18:1, 2-16:1, 3-16:0, 4-16:1) + 1-acylglycerophosphocholine (16:0) in the mitochondrial membrane. MLCL (2-16:1, 3-16:0, 4-16:1):PC (1-16:0, 2-18:1) acyltransferase, mitochondrial membrane (EC 2.3.1.23), encoded by A0A0L8RAH6_SACEU.
- cardiolipin (1-18:1, 2-16:1, 3-16:0, 4-16:1) + 1-acylglycerophosphocholine (16:0) → monolysocardiolipin (2-16:1, 3-16:0, 4-16:1) + phosphatidylcholine (1-16:0, 2-18:1) in the mitochondrial membrane. MLCL (2-16:1, 3-16:0, 4-16:1):PC (1-16:0, 2-18:1) acyltransferase, mitochondrial membrane (reversible) (EC 2.3.1.23), encoded by A0A0L8RAH6_SACEU.
- monolysocardiolipin (2-16:1, 3-16:0, 4-16:1) + phosphatidylcholine (1-16:1, 2-18:1) → cardiolipin (1-18:1, 2-16:1, 3-16:0, 4-16:1) + 1-acylglycerophosphocholine (16:1) in the mitochondrial membrane. MLCL (2-16:1, 3-16:0, 4-16:1):PC (1-16:1, 2-18:1) acyltransferase, mitochondrial membrane (EC 2.3.1.23), encoded by A0A0L8RAH6_SACEU.
- cardiolipin (1-18:1, 2-16:1, 3-16:0, 4-16:1) + 1-acylglycerophosphocholine (16:1) → monolysocardiolipin (2-16:1, 3-16:0, 4-16:1) + phosphatidylcholine (1-16:1, 2-18:1) in the mitochondrial membrane. MLCL (2-16:1, 3-16:0, 4-16:1):PC (1-16:1, 2-18:1) acyltransferase, mitochondrial membrane (reversible) (EC 2.3.1.23), encoded by A0A0L8RAH6_SACEU.
- monolysocardiolipin (2-16:1, 3-16:0, 4-16:1) + phosphatidylcholine (1-18:0, 2-18:1) → cardiolipin (1-18:1, 2-16:1, 3-16:0, 4-16:1) + 1-acylglycerophosphocholine (18:0) in the mitochondrial membrane. MLCL (2-16:1, 3-16:0, 4-16:1):PC (1-18:0, 2-18:1) acyltransferase, mitochondrial membrane (EC 2.3.1.23), encoded by A0A0L8RAH6_SACEU.
- cardiolipin (1-18:1, 2-16:1, 3-16:0, 4-16:1) + 1-acylglycerophosphocholine (18:0) → monolysocardiolipin (2-16:1, 3-16:0, 4-16:1) + phosphatidylcholine (1-18:0, 2-18:1) in the mitochondrial membrane. MLCL (2-16:1, 3-16:0, 4-16:1):PC (1-18:0, 2-18:1) acyltransferase, mitochondrial membrane (reversible) (EC 2.3.1.23), encoded by A0A0L8RAH6_SACEU.
- monolysocardiolipin (2-16:1, 3-16:0, 4-18:1) + phosphatidylcholine (1-18:0, 2-18:1) → cardiolipin (1-18:1, 2-16:1, 3-16:0, 4-18:1) + 1-acylglycerophosphocholine (18:0) in the mitochondrial membrane. MLCL (2-16:1, 3-16:0, 4-18:1):PC (1-18:0, 2-18:1) acyltransferase, mitochondrial membrane (EC 2.3.1.23), encoded by A0A0L8RAH6_SACEU.
- cardiolipin (1-18:1, 2-16:1, 3-16:0, 4-18:1) + 1-acylglycerophosphocholine (16:0) → monolysocardiolipin (2-16:1, 3-16:0, 4-18:1) + phosphatidylcholine (1-16:0, 2-18:1) in the mitochondrial membrane. MLCL (2-16:1, 3-16:0, 4-18:1):PC (1-16:0, 2-18:1) acyltransferase, mitochondrial membrane (reversible) (EC 2.3.1.23), encoded by A0A0L8RAH6_SACEU.
- monolysocardiolipin (2-16:1, 3-16:0, 4-18:1) + phosphatidylcholine (1-16:0, 2-16:1) → cardiolipin (1-16:1, 2-16:1, 3-16:0, 4-18:1) + 1-acylglycerophosphocholine (16:0) in the mitochondrial membrane. MLCL (2-16:1, 3-16:0, 4-18:1):PC (1-16:0, 2-16:1) acyltransferase, mitochondrial membrane (EC 2.3.1.23), encoded by A0A0L8RAH6_SACEU.
- H2O + cardiolipin (1-16:1, 2-16:1, 3-16:0, 4-18:1) → H+ + palmitate + monolysocardiolipin (1-16:1, 2-16:1, 4-18:1) in the mitochondrial membrane. CL (1-16:1, 2-16:1, 3-16:0, 4-18:1) phospholipase (3-position), mitochondrial membrane (EC 3.5.1.-), encoded by A0A0L8RJS3_SACEU.
- monolysocardiolipin (1-16:1, 2-16:1, 4-18:1) + phosphatidylcholine (1-16:0, 2-16:1) → cardiolipin (1-16:1, 2-16:1, 3-16:1, 4-18:1) + 1-acylglycerophosphocholine (16:0) in the mitochondrial membrane. MLCL (1-16:1, 2-16:1, 4-18:1):PC (1-16:0, 2-16:1) acyltransferase, mitochondrial membrane (EC 2.3.1.23), encoded by A0A0L8RAH6_SACEU.
- cardiolipin (1-16:1, 2-16:1, 3-16:1, 4-18:1) + 1-acylglycerophosphocholine (16:0) → monolysocardiolipin (1-16:1, 2-16:1, 4-18:1) + phosphatidylcholine (1-16:0, 2-16:1) in the mitochondrial membrane. MLCL (1-16:1, 2-16:1, 4-18:1):PC (1-16:0, 2-16:1) acyltransferase, mitochondrial membrane (reversible) (EC 2.3.1.23), encoded by A0A0L8RAH6_SACEU.
- monolysocardiolipin (1-16:1, 2-16:1, 4-18:1) + phosphatidylcholine (1-16:1, 2-16:1) → cardiolipin (1-16:1, 2-16:1, 3-16:1, 4-18:1) + 1-acylglycerophosphocholine (16:1) in the mitochondrial membrane. MLCL (1-16:1, 2-16:1, 4-18:1):PC (1-16:1, 2-16:1) acyltransferase, mitochondrial membrane (EC 2.3.1.23), encoded by A0A0L8RAH6_SACEU.
- cardiolipin (1-16:1, 2-16:1, 3-16:1, 4-18:1) + 1-acylglycerophosphocholine (16:1) → monolysocardiolipin (1-16:1, 2-16:1, 4-18:1) + phosphatidylcholine (1-16:1, 2-16:1) in the mitochondrial membrane. MLCL (1-16:1, 2-16:1, 4-18:1):PC (1-16:1, 2-16:1) acyltransferase, mitochondrial membrane (reversible) (EC 2.3.1.23), encoded by A0A0L8RAH6_SACEU.
- monolysocardiolipin (1-16:1, 2-16:1, 4-18:1) + phosphatidylcholine (1-18:0, 2-16:1) → cardiolipin (1-16:1, 2-16:1, 3-16:1, 4-18:1) + 1-acylglycerophosphocholine (18:0) in the mitochondrial membrane. MLCL (1-16:1, 2-16:1, 4-18:1):PC (1-18:0, 2-16:1) acyltransferase, mitochondrial membrane (EC 2.3.1.23), encoded by A0A0L8RAH6_SACEU.
- cardiolipin (1-16:1, 2-16:1, 3-16:1, 4-18:1) + 1-acylglycerophosphocholine (18:0) → monolysocardiolipin (1-16:1, 2-16:1, 4-18:1) + phosphatidylcholine (1-18:0, 2-16:1) in the mitochondrial membrane. MLCL (1-16:1, 2-16:1, 4-18:1):PC (1-18:0, 2-16:1) acyltransferase, mitochondrial membrane (reversible) (EC 2.3.1.23), encoded by A0A0L8RAH6_SACEU.
- monolysocardiolipin (1-16:1, 2-16:1, 4-18:1) + phosphatidylcholine (1-18:1, 2-16:1) → cardiolipin (1-16:1, 2-16:1, 3-16:1, 4-18:1) + 1-acylglycerophosphocholine (18:1) in the mitochondrial membrane. MLCL (1-16:1, 2-16:1, 4-18:1):PC (1-18:1, 2-16:1) acyltransferase, mitochondrial membrane (EC 2.3.1.23), encoded by A0A0L8RAH6_SACEU.
- cardiolipin (1-16:1, 2-16:1, 3-16:1, 4-18:1) + 1-acylglycerophosphocholine (18:1) → monolysocardiolipin (1-16:1, 2-16:1, 4-18:1) + phosphatidylcholine (1-18:1, 2-16:1) in the mitochondrial membrane. MLCL (1-16:1, 2-16:1, 4-18:1):PC (1-18:1, 2-16:1) acyltransferase, mitochondrial membrane (reversible) (EC 2.3.1.23), encoded by A0A0L8RAH6_SACEU.
- monolysocardiolipin (1-16:1, 2-16:1, 4-18:1) + phosphatidylcholine (1-16:0, 2-18:1) → 1-acylglycerophosphocholine (16:0) + cardiolipin (1-16:1, 2-16:1, 3-18:1, 4-18:1) in the mitochondrial membrane. MLCL (1-16:1, 2-16:1, 4-18:1):PC (1-16:0, 2-18:1) acyltransferase, mitochondrial membrane (EC 2.3.1.23), encoded by A0A0L8RAH6_SACEU.
- cardiolipin (1-16:1, 2-16:1, 3-16:0, 4-18:1) + 1-acylglycerophosphocholine (16:0) → monolysocardiolipin (2-16:1, 3-16:0, 4-18:1) + phosphatidylcholine (1-16:0, 2-16:1) in the mitochondrial membrane. MLCL (2-16:1, 3-16:0, 4-18:1):PC (1-16:0, 2-16:1) acyltransferase, mitochondrial membrane (reversible) (EC 2.3.1.23), encoded by A0A0L8RAH6_SACEU.
- monolysocardiolipin (2-16:1, 3-16:0, 4-18:1) + phosphatidylcholine (1-16:1, 2-16:1) → cardiolipin (1-16:1, 2-16:1, 3-16:0, 4-18:1) + 1-acylglycerophosphocholine (16:1) in the mitochondrial membrane. MLCL (2-16:1, 3-16:0, 4-18:1):PC (1-16:1, 2-16:1) acyltransferase, mitochondrial membrane (EC 2.3.1.23), encoded by A0A0L8RAH6_SACEU.
- cardiolipin (1-16:1, 2-16:1, 3-16:0, 4-18:1) + 1-acylglycerophosphocholine (16:1) → monolysocardiolipin (2-16:1, 3-16:0, 4-18:1) + phosphatidylcholine (1-16:1, 2-16:1) in the mitochondrial membrane. MLCL (2-16:1, 3-16:0, 4-18:1):PC (1-16:1, 2-16:1) acyltransferase, mitochondrial membrane (reversible) (EC 2.3.1.23), encoded by A0A0L8RAH6_SACEU.
- monolysocardiolipin (2-16:1, 3-16:0, 4-18:1) + phosphatidylcholine (1-18:0, 2-16:1) → cardiolipin (1-16:1, 2-16:1, 3-16:0, 4-18:1) + 1-acylglycerophosphocholine (18:0) in the mitochondrial membrane. MLCL (2-16:1, 3-16:0, 4-18:1):PC (1-18:0, 2-16:1) acyltransferase, mitochondrial membrane (EC 2.3.1.23), encoded by A0A0L8RAH6_SACEU.
- cardiolipin (1-16:1, 2-16:1, 3-16:0, 4-18:1) + 1-acylglycerophosphocholine (18:0) → monolysocardiolipin (2-16:1, 3-16:0, 4-18:1) + phosphatidylcholine (1-18:0, 2-16:1) in the mitochondrial membrane. MLCL (2-16:1, 3-16:0, 4-18:1):PC (1-18:0, 2-16:1) acyltransferase, mitochondrial membrane (reversible) (EC 2.3.1.23), encoded by A0A0L8RAH6_SACEU.
- monolysocardiolipin (2-16:1, 3-16:0, 4-18:1) + phosphatidylcholine (1-18:1, 2-16:1) → cardiolipin (1-16:1, 2-16:1, 3-16:0, 4-18:1) + 1-acylglycerophosphocholine (18:1) in the mitochondrial membrane. MLCL (2-16:1, 3-16:0, 4-18:1):PC (1-18:1, 2-16:1) acyltransferase, mitochondrial membrane (EC 2.3.1.23), encoded by A0A0L8RAH6_SACEU.
- cardiolipin (1-16:1, 2-16:1, 3-16:0, 4-18:1) + 1-acylglycerophosphocholine (18:1) → monolysocardiolipin (2-16:1, 3-16:0, 4-18:1) + phosphatidylcholine (1-18:1, 2-16:1) in the mitochondrial membrane. MLCL (2-16:1, 3-16:0, 4-18:1):PC (1-18:1, 2-16:1) acyltransferase, mitochondrial membrane (reversible) (EC 2.3.1.23), encoded by A0A0L8RAH6_SACEU.
- monolysocardiolipin (2-16:1, 3-16:0, 4-18:1) + phosphatidylcholine (1-16:0, 2-18:1) → cardiolipin (1-18:1, 2-16:1, 3-16:0, 4-18:1) + 1-acylglycerophosphocholine (16:0) in the mitochondrial membrane. MLCL (2-16:1, 3-16:0, 4-18:1):PC (1-16:0, 2-18:1) acyltransferase, mitochondrial membrane (EC 2.3.1.23), encoded by A0A0L8RAH6_SACEU.
- cardiolipin (1-18:1, 2-16:1, 3-16:0, 4-18:1) + 1-acylglycerophosphocholine (16:1) → monolysocardiolipin (2-16:1, 3-16:0, 4-18:1) + phosphatidylcholine (1-16:1, 2-18:1) in the mitochondrial membrane. MLCL (2-16:1, 3-16:0, 4-18:1):PC (1-16:1, 2-18:1) acyltransferase, mitochondrial membrane (reversible) (EC 2.3.1.23), encoded by A0A0L8RAH6_SACEU.
- monolysocardiolipin (2-16:1, 3-16:0, 4-18:1) + phosphatidylcholine (1-16:1, 2-18:1) → cardiolipin (1-18:1, 2-16:1, 3-16:0, 4-18:1) + 1-acylglycerophosphocholine (16:1) in the mitochondrial membrane. MLCL (2-16:1, 3-16:0, 4-18:1):PC (1-16:1, 2-18:1) acyltransferase, mitochondrial membrane (EC 2.3.1.23), encoded by A0A0L8RAH6_SACEU.
- cardiolipin (1-18:1, 2-16:1, 3-16:0, 4-18:1) + 1-acylglycerophosphocholine (18:0) → monolysocardiolipin (2-16:1, 3-16:0, 4-18:1) + phosphatidylcholine (1-18:0, 2-18:1) in the mitochondrial membrane. MLCL (2-16:1, 3-16:0, 4-18:1):PC (1-18:0, 2-18:1) acyltransferase, mitochondrial membrane (reversible) (EC 2.3.1.23), encoded by A0A0L8RAH6_SACEU.
- monolysocardiolipin (2-18:1, 3-16:0, 4-16:1) + phosphatidylcholine (1-18:0, 2-18:1) → 1-acylglycerophosphocholine (18:0) + cardiolipin (1-18:1, 2-18:1, 3-16:0, 4-16:1) in the mitochondrial membrane. MLCL (2-18:1, 3-16:0, 4-16:1):PC (1-18:0, 2-18:1) acyltransferase, mitochondrial membrane (EC 2.3.1.23), encoded by A0A0L8RAH6_SACEU.
- cardiolipin (1-16:1, 2-18:1, 3-16:0, 4-16:1) + 1-acylglycerophosphocholine (18:0) → monolysocardiolipin (2-18:1, 3-16:0, 4-16:1) + phosphatidylcholine (1-18:0, 2-16:1) in the mitochondrial membrane. MLCL (2-18:1, 3-16:0, 4-16:1):PC (1-18:0, 2-16:1) acyltransferase, mitochondrial membrane (reversible) (EC 2.3.1.23), encoded by A0A0L8RAH6_SACEU.
- monolysocardiolipin (2-18:1, 3-16:0, 4-16:1) + phosphatidylcholine (1-16:0, 2-16:1) → cardiolipin (1-16:1, 2-18:1, 3-16:0, 4-16:1) + 1-acylglycerophosphocholine (16:0) in the mitochondrial membrane. MLCL (2-18:1, 3-16:0, 4-16:1):PC (1-16:0, 2-16:1) acyltransferase, mitochondrial membrane (EC 2.3.1.23), encoded by A0A0L8RAH6_SACEU.
- H2O + cardiolipin (1-16:1, 2-18:1, 3-16:0, 4-16:1) → H+ + palmitate + monolysocardiolipin (1-16:1, 2-18:1, 4-16:1) in the mitochondrial membrane. CL (1-16:1, 2-18:1, 3-16:0, 4-16:1) phospholipase (3-position), mitochondrial membrane (EC 3.5.1.-), encoded by A0A0L8RJS3_SACEU.
- monolysocardiolipin (1-16:1, 2-18:1, 4-16:1) + phosphatidylcholine (1-16:0, 2-16:1) → cardiolipin (1-16:1, 2-18:1, 3-16:1, 4-16:1) + 1-acylglycerophosphocholine (16:0) in the mitochondrial membrane. MLCL (1-16:1, 2-18:1, 4-16:1):PC (1-16:0, 2-16:1) acyltransferase, mitochondrial membrane (EC 2.3.1.23), encoded by A0A0L8RAH6_SACEU.
- cardiolipin (1-16:1, 2-18:1, 3-16:1, 4-16:1) + 1-acylglycerophosphocholine (16:0) → monolysocardiolipin (2-18:1, 3-16:1, 4-16:1) + phosphatidylcholine (1-16:0, 2-16:1) in the mitochondrial membrane. MLCL (2-18:1, 3-16:1, 4-16:1):PC (1-16:0, 2-16:1) acyltransferase, mitochondrial membrane (reversible) (EC 2.3.1.23), encoded by A0A0L8RAH6_SACEU.
- monolysocardiolipin (2-18:1, 3-16:1, 4-16:1) + phosphatidylcholine (1-16:0, 2-16:1) → cardiolipin (1-16:1, 2-18:1, 3-16:1, 4-16:1) + 1-acylglycerophosphocholine (16:0) in the mitochondrial membrane. MLCL (2-18:1, 3-16:1, 4-16:1):PC (1-16:0, 2-16:1) acyltransferase, mitochondrial membrane (EC 2.3.1.23), encoded by A0A0L8RAH6_SACEU.
- cardiolipin (1-16:1, 2-18:1, 3-16:1, 4-16:1) + 1-acylglycerophosphocholine (16:1) → monolysocardiolipin (2-18:1, 3-16:1, 4-16:1) + phosphatidylcholine (1-16:1, 2-16:1) in the mitochondrial membrane. MLCL (2-18:1, 3-16:1, 4-16:1):PC (1-16:1, 2-16:1) acyltransferase, mitochondrial membrane (reversible) (EC 2.3.1.23), encoded by A0A0L8RAH6_SACEU.
- monolysocardiolipin (2-18:1, 3-16:1, 4-16:1) + phosphatidylcholine (1-16:1, 2-16:1) → cardiolipin (1-16:1, 2-18:1, 3-16:1, 4-16:1) + 1-acylglycerophosphocholine (16:1) in the mitochondrial membrane. MLCL (2-18:1, 3-16:1, 4-16:1):PC (1-16:1, 2-16:1) acyltransferase, mitochondrial membrane (EC 2.3.1.23), encoded by A0A0L8RAH6_SACEU.
- cardiolipin (1-16:1, 2-18:1, 3-16:1, 4-16:1) + 1-acylglycerophosphocholine (18:0) → monolysocardiolipin (2-18:1, 3-16:1, 4-16:1) + phosphatidylcholine (1-18:0, 2-16:1) in the mitochondrial membrane. MLCL (2-18:1, 3-16:1, 4-16:1):PC (1-18:0, 2-16:1) acyltransferase, mitochondrial membrane (reversible) (EC 2.3.1.23), encoded by A0A0L8RAH6_SACEU.
- monolysocardiolipin (2-18:1, 3-16:1, 4-16:1) + phosphatidylcholine (1-18:0, 2-16:1) → cardiolipin (1-16:1, 2-18:1, 3-16:1, 4-16:1) + 1-acylglycerophosphocholine (18:0) in the mitochondrial membrane. MLCL (2-18:1, 3-16:1, 4-16:1):PC (1-18:0, 2-16:1) acyltransferase, mitochondrial membrane (EC 2.3.1.23), encoded by A0A0L8RAH6_SACEU.
- cardiolipin (1-16:1, 2-18:1, 3-16:1, 4-16:1) + 1-acylglycerophosphocholine (18:1) → monolysocardiolipin (2-18:1, 3-16:1, 4-16:1) + phosphatidylcholine (1-18:1, 2-16:1) in the mitochondrial membrane. MLCL (2-18:1, 3-16:1, 4-16:1):PC (1-18:1, 2-16:1) acyltransferase, mitochondrial membrane (reversible) (EC 2.3.1.23), encoded by A0A0L8RAH6_SACEU.
- monolysocardiolipin (2-18:1, 3-16:1, 4-16:1) + phosphatidylcholine (1-18:1, 2-16:1) → cardiolipin (1-16:1, 2-18:1, 3-16:1, 4-16:1) + 1-acylglycerophosphocholine (18:1) in the mitochondrial membrane. MLCL (2-18:1, 3-16:1, 4-16:1):PC (1-18:1, 2-16:1) acyltransferase, mitochondrial membrane (EC 2.3.1.23), encoded by A0A0L8RAH6_SACEU.
- cardiolipin (1-16:1, 2-18:1, 3-16:1, 4-16:1) + 1-acylglycerophosphocholine (16:0) → monolysocardiolipin (1-16:1, 2-18:1, 4-16:1) + phosphatidylcholine (1-16:0, 2-16:1) in the mitochondrial membrane. MLCL (1-16:1, 2-18:1, 4-16:1):PC (1-16:0, 2-16:1) acyltransferase, mitochondrial membrane (reversible) (EC 2.3.1.23), encoded by A0A0L8RAH6_SACEU.